TCA cycle in Candidatus Protochlamydia naegleriophila KNic

Genome GCF_001499655.1 (Chlamydiota); 10 of 16 orthologous groups present.

- GltA, Citrate synthase (COG0372; EC 2.3.3.16): PNK_RS04210 (WP_059060500.1, 389 aa)
- AcnA, Aconitase A (COG1048; EC 4.2.1.3): PNK_RS05395 (WP_269446527.1, 813 aa), PNK_RS13875 (WP_269446526.1, 143 aa)
- LeuB, Isocitrate dehydrogenase (COG0473; EC 1.1.1.42): PNK_RS10525 (WP_059061950.1, 482 aa)
- SucA, 2-oxoglutarate dehydrogenase complex, dehydrogenase (E1) component (COG0567; EC 1.2.4.2): PNK_RS03910 (WP_059060424.1, 908 aa)
- SucD, Succinyl-CoA synthetase, alpha subunit (COG0074; EC 6.2.1.5): PNK_RS02810 (WP_059060171.1, 295 aa)
- SucC, Succinyl-CoA synthetase, beta subunit (COG0045; EC 6.2.1.5): PNK_RS02805 (WP_059060169.1, 386 aa)
- SdhA, Succinate dehydrogenase, flavoprotein subunit (COG1053; EC 1.3.5.1): PNK_RS10950 (WP_059062019.1, 630 aa)
- SdhB/FrdB, Succinate dehydrogenase, Fe-S protein subunit (COG0479; EC 1.3.5.1): PNK_RS10945 (WP_096030666.1, 257 aa)
- FumC, Fumarase hydratase, class II (COG0114; EC 4.2.1.2): PNK_RS08155 (WP_059061405.1, 463 aa)
- Mdh, Malate dehydrogenase (COG0039; EC 1.1.1.37): PNK_RS04205 (WP_059060499.1, 328 aa), PNK_RS07705 (WP_059061305.1, 325 aa)
Not found in this genome: AcnB (COG1049), Icd (COG0538), IcdM (COG2838), TtdA (COG1951), FumA (COG1838), AllD (COG2055)
